A KEGG organism pathway
Organism: Mesocricetus auratus (golden hamster) (Eukaryotes > Animals > Mammals > Rodents)
The steps and any description are KEGG's general ones. This genome's genes are matched to them by orthology.

[Interactions and regulation (reference wiring, genes placed by orthology)]
- Key: -> activation, -| inhibition, => induced expression, =| repressed expression, --- binding, -+- dissociation, ..> indirect effect, -/- lost interaction, ... state change.
- Ntng1 --- Lrrc4c
- Ntn1 -> Dcc; the complex of Dcc + Unc5a group (Unc5a, Unc5d, Unc5c, Unc5b)
- Dcc -> Plcg1/Plcg2
- Dcc -> Ptk2 (phosphorylation)
- Dcc --- Nck1/121138135 [NCK1]
- Nck1/121138135 [NCK1] --- Pak1 group (Pak1, Pak2, Pak3, Pak4, Pak5, Pak6)
- Ptk2 -> Fyn; Src
- Src -> Rac1/Rac2/Rac3; Cdc42/101824325 [CDC42]
- Cdc42/101824325 [CDC42] -> Pak1 group; Ablim1/Ablim2/Ablim3
- Rac1/Rac2/Rac3 -> Pak1 group; Ablim1/Ablim2/Ablim3
- Fyn -> Rac1/Rac2/Rac3; Cdc42/101824325 [CDC42]
- Fyn -| Rhoa/101833518 [RHOA]
- Rhoa/101833518 [RHOA] -> Rock1/Rock2
- Plcg1/Plcg2 -> Calcium cation (indirect effect)
- Calcium cation -> Ppp3cc group (Ppp3cc, Ppp3ca, Ppp3cb, Ppp3r2, Ppp3r1)
- Ppp3cc group -> Nfatc2/Nfatc3/Nfatc4 (dephosphorylation)
- Ntng2 --- Lrrc4
- Rgma -> Neo1
- Neo1 -> Ptk2
- Neo1 --- Arhgef12
- Ptk2 -> Rhoa/101833518 [RHOA] (indirect effect)
- Rock1/Rock2 -> Myl9 group (Myl9, 101827358 [MYL12], 101837493 [MYL12], 101844224 [MYL12]) (phosphorylation)
- Ptk2 -> Dcc; Unc5a group (phosphorylation)
- Unc5a group --- Ptpn11
- Src -> Dcc; Unc5a group (phosphorylation)
- Efna5 group (Efna5, Efna2, Efna1, Efna3, Efna4) -> Rasa1; Fyn; Epha1 group (Epha1, Epha2, Epha3, Epha4, Epha5, Epha6, Epha7, Epha8)
- Epha1 group -> Abl1; Rasa1; Ngef
- Ngef -> Rhoa/101833518 [RHOA]
- Ngef -| Rac1/Rac2/Rac3; Cdc42/101824325 [CDC42]
- Rasa1 -| Hras group (Hras, Kras, Nras, 121137054 [NRAS])
- Hras group -> Mapk1/Mapk3 (indirect effect)
- Abl1 -> Enah
- Efnb3/Efnb1/Efnb2 -> Nck2; Ephb1 group (Ephb1, Ephb2, Ephb3, Ephb4, Ephb6)
- Efnb3/Efnb1/Efnb2 --- Rgs3
- Rgs3 -| Gnai1/Gnai3/Gnai2
- Nck2 -> Ptk2
- Ephb1 group -> Abl1; Rasa1; Ngef
- Cxcl12 -> Cxcr4
- Cxcr4 -> Gnai1/Gnai3/Gnai2
- Slit1 -> Robo2; Robo1
- Robo1 -> Srgap3/Srgap1/Srgap2; the complex of Nck2 + Pak1 group
- the complex of Nck2 + Pak1 group -> Rac1/Rac2/Rac3
- Srgap3/Srgap1/Srgap2 -| Cdc42/101824325 [CDC42]
- Robo2 -> Srgap3/Srgap1/Srgap2; the complex of Nck2 + Pak1 group
- Slit2 -> Robo2; Robo1
- Robo3 -| Robo1
- Abl1 -> Enah; Robo2; Robo1 (phosphorylation)
- Pak1 group --- Nck2
- Sema3g group (Sema3g, Sema3c, Sema3b, Sema3f, Sema3a, Sema3d, 121136472 [SEMA3]) -> Nrp1
- L1cam -> Nrp1
- Fes -> Plxna3 group (Plxna3, Plxna2, Plxna1, Plxna4); the complex of Dpysl2 + Dpysl5 (phosphorylation)
- Plxna3 group -> Rac1/Rac2/Rac3
- Plxna3 group --- Rnd1; Nrp1
- Pak1 group -> Limk1/Limk2 (phosphorylation)
- Limk1/Limk2 -| Cfl1/Cfl2 (phosphorylation)
- Rnd1 -| Rhoa/101833518 [RHOA]
- Fyn -> Plxna3 group; Cdk5 (phosphorylation)
- Cdk5 -> Dpysl2 (phosphorylation)
- Rhod -| Rnd1
- Rhod --- Plxna3 group
- Dpysl5 --- Dpysl2
- Gsk3b -> Dpysl2 (phosphorylation)
- Sema4a group (Sema4a, Sema4b, Sema4d, Sema4f, Sema4g, Sema4c) -> Plxnb1/Plxnb2/Plxnb3
- Plxnb1/Plxnb2/Plxnb3 -| Rac1/Rac2/Rac3; Rras
- Plxnb1/Plxnb2/Plxnb3 --- Met; Rnd1; Arhgef12
- Rras -> Rhoa/101833518 [RHOA]
- Rhoa/101833518 [RHOA] -> Raf1 (indirect effect)
- Arhgef12 -> Rhoa/101833518 [RHOA]
- Rnd1 -> Rhoa/101833518 [RHOA]
- Sema7a -> Plxnc1; Itgb1
- Itgb1 -> Ptk2 (indirect effect)
- Ptk2 -> Mapk1/Mapk3 (indirect effect)
- Shh -> Ptch1; Boc
- Ptch1 -> Smo
- Smo -> Prkca
- Smo -> Calcium cation (indirect effect)
- Calcium cation -> Prkca
- Prkca -> Ilk (phosphorylation)
- Boc -> Smo
- Smo -> Fyn/Src (phosphorylation, indirect effect)
- Wnt5b/Wnt5a -> Fzd3; Ryk
- Ryk -> Calcium cation (indirect effect)
- Calcium cation -> Camk2g group (Camk2g, Camk2d, Camk2b, Camk2a)
- Fzd3 -> Calcium cation (indirect effect)
- Wnt4 -> Fzd3
- Fzd3 -> Pik3cb group (Pik3cb, Pik3cd, Pik3ca, Pik3r2, Pik3r1, 101831400 [PIK3R1_2_3]) (indirect effect)
- Pik3cb group -> Pdpk1 (indirect effect)
- Pdpk1 -> the complex of Prkcz + Pard6g/Pard6a/Pard6b + Pard3 (indirect effect)
- the complex of Prkcz + Pard6g/Pard6a/Pard6b + Pard3 -| Gsk3b (phosphorylation)
- the complex of Bmp7 + Gdf7 -> the complex of Bmpr1b + Bmpr2
- the complex of Bmpr1b + Bmpr2 -> Limk1
- Limk1 -| Cfl1/Cfl2 (phosphorylation)
- Trpc1 group (Trpc1, Trpc3, Trpc4, Trpc5, Trpc6) -> Bmpr2
- Ppp3cc group -> Ssh1/Ssh3/Ssh2
- Ssh1/Ssh3/Ssh2 -> Cfl1/Cfl2 (dephosphorylation)
- Pard3 --- the complex of Prkcz + Pard6g/Pard6a/Pard6b

[Genes]
- Wnt4 (101826295): wingless-type MMTV integration site family, member 4 [K00408]
- Wnt5b (101833384): wingless-type MMTV integration site family, member 5 [K00444]
- Wnt5a (101837262): wingless-type MMTV integration site family, member 5 [K00444]
- Pik3cb (101823280): phosphatidylinositol 4,5-bisphosphate 3-kinase catalytic subunit beta isoform [K00922; EC 2.7.1.153]
- Pik3cd (101828739): phosphatidylinositol 4,5-bisphosphate 3-kinase catalytic subunit delta isoform isoform X4 [K00922; EC 2.7.1.153]
- Pik3ca (101843471): phosphatidylinositol 4,5-bisphosphate 3-kinase catalytic subunit alpha isoform [K00922; EC 2.7.1.153]
- Plcg1 (101824564): LOW QUALITY PROTEIN: 1-phosphatidylinositol 4,5-bisphosphate phosphodiesterase gamma-1 [K01116; EC 3.1.4.11]
- Cdk5 (101836859): cyclin-dependent-like kinase 5 [K02090; EC 2.7.11.22]
- Fzd3 (101838768): frizzled 3 [K02329]
- Pik3r2 (101829045): phosphatidylinositol 3-kinase regulatory subunit beta isoform X2 [K02649]
- 101831400: phosphatidylinositol 3-kinase regulatory subunit gamma isoform X1 [K02649]
- Pik3r1 (101835039): phosphatidylinositol 3-kinase regulatory subunit alpha isoform X1 [K02649]
- Prkca (101837515): protein kinase C alpha type isoform X1 [K02677; EC 2.7.11.13]
- Hras (101838968): GTPase HRas isoform X1 [K02833]
- Gsk3b (101836282): glycogen synthase kinase-3 beta isoform X1 [K03083; EC 2.7.11.26]
- Cxcr4 (101843789): C-X-C chemokine receptor type 4 isoform X1 [K04189]
- Pard3 (101831084): partitioning defective protein 3 [K04237]
- Ppp3cc (101833150): serine/threonine-protein phosphatase 2B catalytic subunit gamma isoform isoform X1 [K04348; EC 3.1.3.16]
- Ppp3ca (101838431): serine/threonine-protein phosphatase 2B catalytic subunit alpha isoform isoform X1 [K04348; EC 3.1.3.16]
- Ppp3cb (101840210): serine/threonine-protein phosphatase 2B catalytic subunit beta isoform isoform X1 [K04348; EC 3.1.3.16]
- Rasa1 (101834599): ras GTPase-activating protein 1 isoform X1 [K04352]
- Raf1 (101843997): RAF proto-oncogene serine/threonine-protein kinase isoform X2 [K04366; EC 2.7.11.1]
- Mapk1 (101825943): mitogen-activated protein kinase 1 [K04371; EC 2.7.11.24]
- Mapk3 (101841668): LOW QUALITY PROTEIN: mitogen-activated protein kinase 3 [K04371; EC 2.7.11.24]
- Rac1 (101841113): ras-related C3 botulinum toxin substrate 1 isoform X2 [K04392]
- 101824325: cell division control protein 42 homolog [K04393]
- Cdc42 (101826731): cell division control protein 42 homolog isoform X1 [K04393]
- Pak1 (101843056): serine/threonine-protein kinase PAK 1 [K04409; EC 2.7.11.1]
- Pak2 (101823016): serine/threonine-protein kinase PAK 2 [K04410; EC 2.7.11.1]
- Rhoa (101831918): transforming protein RhoA [K04513]
- 101833518: transforming protein RhoA-like [K04513]
- Rock1 (101843167): rho-associated protein kinase 1 isoform X1 [K04514; EC 2.7.11.39]
- Camk2g (101830635): calcium/calmodulin-dependent protein kinase type II subunit gamma isoform X5 [K04515; EC 2.7.11.17]
- Camk2d (101833285): calcium/calmodulin-dependent protein kinase type II subunit delta isoform X1 [K04515; EC 2.7.11.17]
- Camk2b (101833722): calcium/calmodulin-dependent protein kinase type II subunit beta isoform X13 [K04515; EC 2.7.11.17]
- Camk2a (101841273): calcium/calmodulin-dependent protein kinase type II subunit alpha isoform X1 [K04515; EC 2.7.11.17]
- Gnai1 (101828746): guanine nucleotide-binding protein G(i) subunit alpha-1 [K04630]
- Gnai3 (101831676): guanine nucleotide-binding protein G(i) subunit alpha-3 [K04630]
- Gnai2 (101832028): guanine nucleotide-binding protein G(i) subunit alpha-2 [K04630]
- Bmpr2 (101843211): bone morphogenetic protein receptor type-2 isoform X1 [K04671; EC 2.7.11.30]
- Trpc1 (101835349): short transient receptor potential channel 1 isoform X1 [K04964]
- Trpc3 (106022869): transient receptor potential cation channel subfamily C member 3 [K04966]
- Trpc4 (101824804): transient receptor potential cation channel subfamily C member 4 [K04967]
- Trpc5 (101827268): transient receptor potential cation channel subfamily C member 5 [K04968]
- Trpc6 (101824973): transient receptor potential cation channel subfamily C member 6 [K04969]
- Met (101825509): hepatocyte growth factor receptor [K05099; EC 2.7.10.1]
- Epha1 (101832774): ephrin type-A receptor 1 isoform X1 [K05102; EC 2.7.10.1]
- Epha2 (101831253): LOW QUALITY PROTEIN: ephrin type-A receptor 2 [K05103; EC 2.7.10.1]
- Epha3 (101825678): ephrin type-A receptor 3 isoform X1 [K05104; EC 2.7.10.1]
- Epha4 (101833585): LOW QUALITY PROTEIN: ephrin type-A receptor 4 [K05105; EC 2.7.10.1]
- Epha5 (101824412): ephrin type-A receptor 5 isoform X1 [K05106; EC 2.7.10.1]
- Epha6 (101824273): ephrin type-A receptor 6 isoform X1 [K05107; EC 2.7.10.1]
- Epha7 (101840973): ephrin type-A receptor 7 isoform X1 [K05108; EC 2.7.10.1]
- Epha8 (101825689): ephrin type-A receptor 8 isoform X1 [K05109; EC 2.7.10.1]
- Ephb1 (101829337): ephrin type-B receptor 1 [K05110; EC 2.7.10.1]
- Ephb2 (101824816): ephrin type-B receptor 2 isoform X3 [K05111; EC 2.7.10.1]
- Ephb3 (101832538): ephrin type-B receptor 3 [K05112; EC 2.7.10.1]
- Ephb4 (101831963): ephrin type-B receptor 4 isoform X1 [K05113; EC 2.7.10.1]
- Ephb6 (101834927): LOW QUALITY PROTEIN: ephrin type-B receptor 6 [K05114; EC 2.7.10.1]
- Ryk (101831131): tyrosine-protein kinase RYK isoform X2 [K05128; EC 2.7.10.1]
- Efna5 (101828475): ephrin-A5 isoform X1 [K05462]
- Efna2 (101834666): ephrin-A2 [K05462]
- Efna1 (101837719): ephrin-A1 isoform X1 [K05462]
- Efna3 (101837986): ephrin-A3 isoform X1 [K05462]
- Efna4 (101838252): ephrin-A4 [K05462]
- Efnb3 (101834610): ephrin-B3 isoform X2 [K05463]
- Efnb1 (101839229): ephrin-B1 isoform X2 [K05463]
- Efnb2 (101840568): ephrin-B2 [K05463]
- Fyn (101834635): tyrosine-protein kinase Fyn isoform X2 [K05703; EC 2.7.10.2]
- Src (101834139): proto-oncogene tyrosine-protein kinase Src isoform X1 [K05704; EC 2.7.10.2]
- Itgb1 (101835360): integrin beta-1 [K05719]
- Ptk2 (101843989): focal adhesion kinase 1 isoform X1 [K05725; EC 2.7.10.2]
- Pak3 (101844490): serine/threonine-protein kinase PAK 3 isoform X1 [K05733; EC 2.7.11.1]
- Pak4 (101832419): serine/threonine-protein kinase PAK 4 [K05734; EC 2.7.11.1]
- Pak6 (101842568): serine/threonine-protein kinase PAK 6 [K05735; EC 2.7.11.1]
- Pak5 (101835751): serine/threonine-protein kinase PAK 5 isoform X2 [K05736; EC 2.7.11.1]
- Limk1 (101844415): LOW QUALITY PROTEIN: LIM domain kinase 1 [K05743; EC 2.7.11.1]
- Limk2 (101830855): LOW QUALITY PROTEIN: LIM domain kinase 2 [K05744; EC 2.7.11.1]
- Enah (101830713): enabled [K05746]
- Cfl1 (101826507): cofilin-1 isoform X2 [K05765]
- Cfl2 (101841292): cofilin-2 [K05765]
- Ssh1 (101822775): protein phosphatase Slingshot homolog 1 isoform X1 [K05766; EC 3.1.3.16, 3.1.3.48]
- Ssh3 (101826573): protein phosphatase Slingshot homolog 3 isoform X1 [K05766; EC 3.1.3.16, 3.1.3.48]
- Ssh2 (101837171): protein phosphatase Slingshot homolog 2 isoform X1 [K05766; EC 3.1.3.16, 3.1.3.48]
- Plcg2 (101831758): 1-phosphatidylinositol 4,5-bisphosphate phosphodiesterase gamma-2 [K05859; EC 3.1.4.11]
- Pard6g (101825182): partitioning defective protein 6 [K06093]
- Pard6a (101830878): partitioning defective protein 6 [K06093]
- Pard6b (101844393): partitioning defective protein 6 [K06093]
- Ptch1 (101823482): protein patched homolog 1 isoform X1 [K06225]
- Smo (101826549): smoothened [K06226]
- Ppp3r2 (106021831): calcineurin subunit B type 2 [K06268]
- Ppp3r1 (121134668): calcineurin subunit B type 1 isoform X1 [K06268]
- Ilk (101844354): integrin-linked protein kinase [K06272; EC 2.7.11.1]
- Pdpk1 (101835018): 3-phosphoinositide-dependent protein kinase 1 isoform X3 [K06276; EC 2.7.11.1]
- Sema4a (101822683): semaphorin-4A isoform X1 [K06521]
- Sema4b (101826547): semaphorin-4B [K06521]
- Sema4d (101831547): semaphorin-4D isoform X1 [K06521]
- Sema4f (101832043): semaphorin-4F isoform X2 [K06521]
- Sema4g (101834053): semaphorin-4G isoform X1 [K06521]
- Sema4c (101835076): semaphorin-4C isoform X1 [K06521]
- Sema7a (101827135): semaphorin-7A isoform X1 [K06529]
- L1cam (101832859): neural cell adhesion molecule L1 isoform X1 [K06550]
- Plxnc1 (101836593): LOW QUALITY PROTEIN: plexin-C1 [K06572]
- Abl1 (101835549): tyrosine-protein kinase ABL1 isoform X1 [K06619; EC 2.7.10.2]
- Nrp1 (101835626): neuropilin-1 isoform X1 [K06724]
- Robo1 (101842283): roundabout, axon guidance receptor 1 [K06753]
- Robo2 (101842014): roundabout homolog 2 isoform X1 [K06754]
- Robo3 (101833742): roundabout, axon guidance receptor 3 [K06755]
- Dcc (101844925): deleted in colorectal carcinoma [K06765]
- Neo1 (101833583): neogenin [K06766]
- Plxna3 (101826330): plexin A [K06820]
- Plxna2 (101834224): plexin A [K06820]
- Plxna1 (101837241): plexin A [K06820]
- Plxna4 (101839175): plexin A [K06820]
- Plxnb1 (101827419): plexin B [K06821]
- Plxnb2 (101834166): plexin B [K06821]
- Plxnb3 (101839973): plexin B [K06821]
- Slit1 (101825700): slit 1 [K06838]
- Slit2 (101823006): slit 2 [K06839]
- Sema3g (101823065): semaphorin 3 [K06840]
- Sema3c (101829549): semaphorin 3 [K06840]
- Sema3b (101831584): semaphorin 3 [K06840]
- Sema3f (101833337): semaphorin 3 [K06840]
- Sema3a (101841839): semaphorin 3 [K06840]
- Sema3d (101842384): semaphorin 3 [K06840]
- 121136472: semaphorin 3 [K06840]
- Sema5a (101829304): semaphorin 5 [K06841]
- Sema5b (101840002): semaphorin 5 [K06841]
- Sema6d (101823980): semaphorin 6 [K06842]
- Sema6c (101829747): semaphorin 6 [K06842]
- Sema6a (101830227): semaphorin 6 [K06842]
- Sema6b (101832395): semaphorin 6 [K06842]
- Ntn1 (101844891): netrin 1 [K06843]
- Ntn3 (101834219): netrin 3 [K06844]
- Ntn4 (101832700): netrin 4 [K06845]
- Ptpn11 (101833009): tyrosine-protein phosphatase non-receptor type 11 isoform X1 [K07293; EC 3.1.3.48]
- Nck1 (101827408): NCK adaptor protein 1 [K07365]
- 121138135: NCK adaptor protein 1 [K07365]
- Ablim1 (101823500): actin-binding LIM protein [K07520]
- Ablim2 (101829326): actin-binding LIM protein [K07520]
- Ablim3 (101837251): actin-binding LIM protein [K07520]
- Unc5a (101824892): netrin receptor unc-5 [K07521]
- Unc5d (101826239): netrin receptor unc-5 [K07521]
- Unc5c (101835872): netrin receptor unc-5 [K07521]
- Unc5b (101844283): netrin receptor unc-5 [K07521]
- Ntng1 (101827338): netrin-G1 [K07522]
- Lrrc4c (101831804): netrin-G1 ligand [K07523]
- Rgs3 (101826456): regulator of G-protein signalling 3 [K07524]
- Ngef (101831256): ephexin-1 isoform X1 [K07525]
- Srgap3 (101833124): SLIT-ROBO Rho GTPase-activating protein 3 isoform X2 [K07526]
- Srgap1 (101836310): SLIT-ROBO Rho GTPase-activating protein 1 isoform X1 [K07526]
- Srgap2 (101838424): SLIT-ROBO Rho GTPase-activating protein 2 isoform X1 [K07526]
- Fes (101828826): LOW QUALITY PROTEIN: tyrosine-protein kinase Fes/Fps [K07527; EC 2.7.10.2]
- Dpysl2 (101833680): dihydropyrimidinase-related protein 2 isoform X1 [K07528]
- Dpysl5 (101839124): dihydropyrimidinase-related protein 5 [K07529]
- Rhod (101825613): Ras homolog gene family, member D [K07530]
- Rnd1 (101837397): Rho family GTPase 1 [K07531]
- Arhgef12 (101826512): rho guanine nucleotide exchange factor 12 isoform X1 [K07532]
- Kras (101835944): GTPase KRas isoform X1 [K07827]
- Nras (101841999): GTPase NRas isoform X1 [K07828]
- 121137054: GTPase NRas-like [K07828]
- Rras (101826841): ras-related protein R-Ras [K07829]
- Rac2 (101824666): ras-related C3 botulinum toxin substrate 2 [K07860]
- Rac3 (101835840): ras-related C3 botulinum toxin substrate 3 isoform X1 [K07861]
- Cxcl12 (101838717): stromal cell-derived factor 1 isoform X1 [K10031]
- Shh (101831524): sonic hedgehog [K11988]
- Myl9 (101837553): myosin regulatory light polypeptide 9 [K12755]
- 101827358: myosin regulatory light chain 12B [K12757]
- 101837493: myosin regulatory light polypeptide 9-like [K12757]
- 101844224: myosin regulatory light polypeptide 9 [K12757]
- Bmpr1b (101835618): bone morphogenetic protein receptor type-1B isoform X1 [K13578; EC 2.7.11.30]
- Lrrc4 (101836220): netrin-G2 ligand [K16351]
- Ntng2 (101836576): netrin-G2 [K16359]
- Bmp7 (101830075): bone morphogenetic protein 7 [K16621]
- Nfatc2 (101823473): nuclear factor of activated T-cells, cytoplasmic 2 isoform X2 [K17332]
- Nfatc3 (101823564): nuclear factor of activated T-cells, cytoplasmic 3 isoform X1 [K17333]
- Nfatc4 (101826846): nuclear factor of activated T-cells, cytoplasmic 4 isoform X1 [K17334]
- Rock2 (101838535): rho-associated protein kinase 2 isoform X1 [K17388; EC 2.7.11.39]
- Prkcz (101837450): LOW QUALITY PROTEIN: protein kinase C zeta type [K18952; EC 2.7.11.13]
- Nck2 (101841274): NCK adaptor protein 2 [K19862]
- Gdf7 (101840121): growth/differentiation factor 7 [K20013]
- Boc (101839388): brother of CDO [K20020]
- Rgma (101842196): repulsive guidance molecule A [K23096]

This pathway is Axon guidance - Mesocricetus auratus (golden hamster).
KEGG pathway maua04360
Class: Organismal Systems > Development and regeneration

Axon guidance represents a key stage in the formation of neuronal network. Axons are guided by a variety of guidance factors, such as netrins, ephrins, Slits, and semaphorins. These guidance cues are read by growth cone receptors, and signal transduction pathways downstream of these receptors converge onto the Rho GTPases to elicit changes in cytoskeletal organization that determine which way the growth cone will turn.
